Path2Models BMID000000141994: Glycerophospholipid metabolism
Organism: Oceanimonas sp. (strain GK1)
22 reactions and 28 genes.
The model assigns no subsystems; reactions are grouped by the KEGG pathway of their KEGG reaction, so a group may be only a fragment of its pathway. Arrows are two-way because the pipeline did not curate directions.

- H(+) + CMP + 3-sn-phosphatidyl-L-serine ⇌ a CDP-diacylglycerol + L-serine in the intracellular. CDP-diacylglycerol:L-serine 3-phosphatidyltransferase (EC 2.7.8.8), encoded by GU3_02740 or MetaCyc_GI6E_564_MONOMER. KEGG R01800.
- H(+) + diphosphate(3-) + a CDP-diacylglycerol ⇌ H(+) + a 1,2-diacylglycerol-3-phosphate + CTP(3-) in the intracellular. CTP:phosphatidate cytidyltransferase (EC 2.7.7.41), encoded by GU3_12965 or MetaCyc_GI6E_2692_MONOMER. KEGG R01799.
- a 1,2-diacylglycerol-3-phosphate + CoA ⇌ 1-acyl-sn-glycerol 3-phosphate + acyl-CoA in the intracellular. acyl-CoA:1-acyl-sn-glycerol-3-phosphate 2-O-acyltransferase (EC 2.3.1.51), encoded by GU3_04420 or MetaCyc_GI6E_920_MONOMER. KEGG R02241.
- CoA + 1-acyl-sn-glycerol 3-phosphate ⇌ acyl-CoA + sn-glycerol 3-phosphate(2-) in the intracellular. acyl-CoA:sn-glycerol-3-phosphate 1-O-acyltransferase (EC 2.3.1.15), encoded by GU3_09850 or GU3_15695 or MetaCyc_GI6E_3246_MONOMER. KEGG R00851.
- H2O + sn-glycero-3-phosphoethanolamine zwitterion ⇌ H(+) + ethanolamine + sn-glycerol 3-phosphate(2-) in the intracellular. sn-Glycero-3-phosphoethanolamine glycerophosphohydrolase (EC 3.1.4.2, 3.1.4.46), encoded by GU3_13800. KEGG R01470.
- ethanolamine + 3-sn-phosphatidyl-L-serine ⇌ sn-glycero-3-phosphoethanolamine zwitterion + L-serine in the intracellular. L-1-phosphatidylethanolamine:L-serine phosphatidyltransferase (EC 2.7.8.29), encoded by GU3_05365. KEGG R07376.
- H2O + 1-acyl-sn-glycero-3-phosphoethanolamine ⇌ H(+) + sn-glycero-3-phosphoethanolamine zwitterion + fatty acid anion in the intracellular. 1-Acyl-sn-glycero-3-phosphoethanolamine aldehydohydrolase (EC 3.1.1.5), encoded by GU3_03075. KEGG R03416.
- H2O + 2-acyl-sn-glycero-3-phosphoethanolamine ⇌ sn-glycero-3-phosphoethanolamine zwitterion + fatty acid anion in the intracellular. L-2-Lysophosphatidylethanolamine aldehydohydrolase (EC 3.1.1.5), encoded by GU3_03075. KEGG R03417.
- H2O + 2-acylglycerophosphocholine ⇌ H(+) + L-alpha-glycerophosphocholine + fatty acid anion in the intracellular. R02744 (EC 3.1.1.5), encoded by GU3_03075 or MetaCyc_GI6E_636_MONOMER. KEGG R02744, R02747.
- H2O + 1-acylglycerophosphocholine ⇌ L-alpha-glycerophosphocholine + fatty acid anion in the intracellular. 1-Acyl-sn-glycero-3-phosphocholine acylhydrolase (EC 3.1.1.4, 3.1.1.5), encoded by GU3_03075. KEGG R02746, R07291.
- H2O + L-alpha-glycerophosphocholine ⇌ H(+) + sn-glycerol 3-phosphate(2-) + choline in the intracellular. sn-Glycero-3-phosphocholine glycerophosphohydrolase (EC 3.1.4.2, 3.1.4.46), encoded by GU3_13800. KEGG R01030.
- H(+) + NADH(2-) + glycerone phosphate ⇌ sn-glycerol 3-phosphate(2-) + NAD(+) in the intracellular. sn-Glycerol-3-phosphate:NAD+ 2-oxidoreductase (EC 1.1.1.261, 1.1.1.8, 1.1.1.94), encoded by GU3_01305 or MetaCyc_GI6E_2015_MONOMER. KEGG R00842.
- H(+) + NADPH + glycerone phosphate ⇌ NADP(+) + sn-glycerol 3-phosphate(2-) in the intracellular. sn-Glycerol-3-phosphate:NADP+ 2-oxidoreductase (EC 1.1.1.261, 1.1.1.94), encoded by GU3_01305 or MetaCyc_GI6E_266_MONOMER or MetaCyc_GI6E_2015_MONOMER. KEGG R00844.
- H(+) + sn-glycerol 3-phosphate(2-) + FAD ⇌ H(+) + FADH2 + glycerone phosphate in the intracellular. sn-Glycerol-3-phosphate:(acceptor) 2-oxidoreductase (EC 1.1.5.3, 1.1.99.5), encoded by GU3_09700. KEGG R00848.
- H2O + 3-(3-sn-phosphatidyl)-sn-glycerol 1-phosphate ⇌ sn-glycerol 3-phosphate(2-) + phosphate in the intracellular. Phosphatidylglycerophosphate phosphohydrolase (EC 3.1.3.27), encoded by GU3_05820 or GU3_11860 or MetaCyc_GI6E_1224_MONOMER or MetaCyc_GI6E_2460_MONOMER. KEGG R02029.
- H(+) + CMP + 3-(3-sn-phosphatidyl)-sn-glycerol 1-phosphate ⇌ a CDP-diacylglycerol + sn-glycerol 3-phosphate(2-) in the intracellular. CDP-diacylglycerol:sn-glycerol-3-phosphate 3-phosphatidyltransferase (EC 2.7.8.5), encoded by GU3_08545 or MetaCyc_GI6E_1780_MONOMER. KEGG R01801.
- H(+) + CMP + a cardiolipin ⇌ a CDP-diacylglycerol + sn-glycerol 3-phosphate(2-) in the intracellular. CDP-diacylglycerol:phosphatidylglycerol 3-phosphatidyltransferase (EC 2.7.8.-, 2.7.8.5), encoded by GU3_06650 or MetaCyc_GI6E_1396_MONOMER. KEGG R02030.
- alditol + a cardiolipin ⇌ 2 sn-glycerol 3-phosphate(2-) in the intracellular. R07390 (EC 2.7.8.-), encoded by GU3_06650 or MetaCyc_GI6E_1396_MONOMER. KEGG R07390.
- H(+) + 3-sn-phosphatidyl-L-serine ⇌ CO(2) + sn-glycero-3-phosphoethanolamine zwitterion in the intracellular. Phsophatidyl-L-serine carboxy-lyase (EC 4.1.1.65), encoded by GU3_05365 or MetaCyc_GI6E_1121_MONOMER. KEGG R02055.
- H(+) + a 1,2-diacylglycerol-3-phosphate + ADP ⇌ ATP + 1,2-diacyl-sn-glycerol in the intracellular. ATP:1,2-diacylglycerol 3-phosphotransferase (EC 2.7.1.107), encoded by GU3_07660 or MetaCyc_GI6E_1603_MONOMER. KEGG R02240.
- 1,2-diacyl-sn-glycerol + phosphate ⇌ a 1,2-diacylglycerol-3-phosphate + H2O in the intracellular. 1,2-diacyl-sn-glycerol 3-phosphate phosphohydrolase (EC 3.1.3.4, 3.1.3.81), encoded by GU3_07660. KEGG R02239.
- H(+) + a 1,2-diacylglycerol-3-phosphate + CDP ⇌ 1,2-diacyl-sn-glycerol + CTP(3-) in the intracellular. CTP:1,2-diacyl-sn-glycerol 3-phosphotransferase (EC 2.7.1.174), encoded by GU3_07660. KEGG R09944.